RNA processing > pre-mRNA splicing > U2-type-intron-specific major spliceosome > U2 small nuclear ribonucleoprotein particle (snRNP) > U2AF pre-RNA splicing auxiliary factor heterodimer > large subunit U2AF2/U2AF65
Eucalyptus grandis, MapMan bin assignment (PLAZA 5.0)

Identifier: 16.2.1.2.11.2
Parent bin: RNA processing > pre-mRNA splicing > U2-type-intron-specific major spliceosome > U2 small nuclear ribonucleoprotein particle (snRNP) > U2AF pre-RNA splicing auxiliary factor heterodimer

Genes assigned to this bin (1):
- LOC104419763 (splicing factor U2af large subunit B)
